Regulon: 676730938 targets
Species: Sisymbrium irio
Database: PlantRegMap
Method: promoter scan with the factor's binding motif, no further support

Genes with the motif in their promoter (531):
676790532 676697086 676783850 676733320 676761656 676698808 676781532 676781366 676738358 676794764 676732818 676736020 676697742 676778102 676725128 676720072 676760126 676780808 676773418 676749956 676761324 676770612 676784292 676696974 676705992
676728042 676711186 676701916 676752860 676714518 676781424 676789172 676754076 676719228 676718634 676740996 676787622 676697654 676770196 676741502 676723092 676698718 676791702 676717466 676719966 676725720 676791368 676774124 676704886 676781560
676777510 676756820 676793224 676734488 676795028 676739558 676723814 676706076 676699906 676775786 676697744 676782822 676783522 676786422 676697384 676756052 676749262 676792018 676711208 676747906 676756884 676707560 676776698 676790636 676737724
676787440 676764184 676703864 676725032 676747312 676699576 676765116 676701734 676733854 676696404 676713356 676748872 676700942 676774870 676749462 676756802 676718836 676699730 676741864 676763862 676756814 676770698 676711760 676711348 676749132
676696814 676751880 676709168 676709452 676708990 676744614 676713582 676709494 676762772 676786148 676708898 676707204 676741862 676730612 676768740 676705096 676699180 676730864 676781666 676698668 676707550 676731652 676791172 676746250 676766510
676713016 676783380 676762534 676731530 676791662 676732650 676696818 676740114 676761192 676758592 676747908 676695846 676718488 676774768 676773254 676771890 676790152 676744820 676733818 676721206 676769592 676734164 676773296 676783446 676737202
676769122 676778206 676794760 676743042 676768012 676708680 676758586 676761178 676733550 676702172 676752292 676794540 676778130 676770834 676753216 676793962 676757144 676783436 676779126 676712372 676778730 676712396 676707774 676774036 676731058
676762804 676751000 676745292 676772996 676707288 676712370 676777996 676765436 676793438 676785594 676744010 676710432 676790402 676700642 676713152 676728670 676714122 676733840 676792048 676778556 676720080 676785500 676714852 676719972 676743716
676697096 676787624 676713986 676728938 676707076 676762218 676784778 676701552 676697582 676761632 676744544 676707266 676742264 676729066 676729964 676715234 676768014 676750270 676709536 676701408 676742428 676707332 676734822 676761630 676726306
676778820 676729634 676778694 676744498 676766984 676740444 676708660 676719962 676759268 676781922 676749034 676750828 676790602 676711440 676774512 676786074 676791878 676755644 676733274 676704076 676754624 676783584 676696508 676763784 676758002
676760154 676720372 676727794 676701222 676714992 676707380 676712024 676783774 676779544 676695578 676723330 676732728 676704048 676732072 676779784 676697642 676734100 676744030 676725932 676776966 676730614 676710404 676708654 676795026 676768666
676729636 676736832 676777386 676730662 676736912 676736016 676788662 676727838 676702432 676761532 676707086 676771276 676719414 676731532 676697408 676779832 676789676 676703868 676777462 676790620 676739082 676774980 676760900 676701102 676716716
676784106 676785482 676699108 676724596 676794144 676752212 676779858 676727776 676717740 676703870 676725078 676754384 676745932 676699422 676711724 676737046 676762044 676767136 676775338 676728784 676714392 676712450 676738312 676734632 676747542
676699868 676736000 676768226 676707158 676755306 676701798 676748506 676731178 676740188 676701568 676707882 676763096 676741500 676791264 676789504 676704074 676778530 676701500 676721610 676733852 676790956 676715970 676739268 676791372 676787094
676769332 676752204 676740124 676732218 676786974 676790618 676760144 676695264 676708666 676778658 676750950 676702790 676709488 676766968 676764752 676754200 676703798 676764698 676756342 676745888 676766082 676730402 676772994 676717018 676765632
676744542 676700902 676717608 676730808 676752248 676739732 676765238 676778966 676760684 676760792 676733842 676752002 676764872 676705460 676727542 676717588 676702088 676719006 676727832 676774996 676727560 676755310 676786832 676705098 676772176
676698384 676697696 676697170 676775504 676787472 676763680 676698708 676748362 676792346 676698466 676768002 676732070 676733422 676763066 676784282 676699818 676700146 676712090 676708416 676782886 676697688 676784294 676705210 676792170 676769282
676702648 676773590 676745972 676771484 676745486 676710720 676746500 676726308 676741330 676760678 676726292 676709764 676778534 676724808 676753846 676711726 676788706 676711604 676755014 676789212 676756260 676762290 676735202 676767456 676714296
676703616 676769082 676778994 676790838 676767138 676753888 676757224 676783222 676733318 676752318 676777284 676756370 676704198 676735038 676743908 676715556 676761440 676777332 676770614 676783210 676765246 676786476 676761298 676786836 676708776
676712088 676759912 676779726 676748022 676728854 676724782 676748590 676760320 676753524 676765224 676707686 676733226 676699256 676765716 676782770 676794766 676782656 676767108 676736888 676772366 676743524 676774460 676741374 676751862 676774274
676778128 676727810 676746012 676706400 676745222 676745516 676701402 676717586 676787172 676752206 676703568 676697332 676698116 676707776 676727664 676717718 676790236 676738518 676789206 676748474 676735998 676754178 676745886 676720074 676708566
676774516 676744122 676722852 676786616 676703802 676737200
